Organism: Marchantia polymorpha
Source: MapMan bin assignment (MapMan store resource 538)

Genes assigned to this bin (2):
- mapoly0032s0014
- mapoly0058s0078

MapMan bin: Amino acid metabolism > amino acid degradation > cysteine > mercaptopyruvate sulfurtransferase
Identifier: 4.6.6.1
Parent bin: Amino acid metabolism > amino acid degradation > cysteine
